L-histidine biosynthesis in Brucella anthropi ATCC 49188

Class: Amino-acid biosynthesis. Proteins placed by automatic annotation (unreviewed entries).

Sub-pathway: L-histidine from 5-phospho-alpha-D-ribose 1-diphosphate
Step 5 of 9: imidazole glycerol-phosphate synthase (EC 4.3.2.10); glutaminase (EC 3.5.1.2). Genes: hisH (Oant_0836, A6WX54)
  5-[(5-phospho-1-deoxy-D-ribulos-1-ylimino)methylamino]-1-(5-phospho-beta-D-ribosyl)imidazole-4-carboxamide + L-glutamine = D-erythro-1-(imidazol-4-yl)glycerol 3-phosphate + 5-amino-1-(5-phospho-beta-D-ribosyl)imidazole-4-carboxamide + L-glutamate + H(+) [RHEA:24793]
  L-glutamine + H2O = L-glutamate + NH4(+) [RHEA:15889]
Step 7 of 9: histidinol-phosphate transaminase (EC 2.6.1.9). Genes: hisC (Oant_0993, A6WXL0), hisC (Oant_3575, A6X4X7)
  L-histidinol phosphate + 2-oxoglutarate = 3-(imidazol-4-yl)-2-oxopropyl phosphate + L-glutamate [RHEA:23744]
Step 8 of 9: histidinol-phosphatase (EC 3.1.3.15). Genes: Oant_4282 (A6X6X8)
  L-histidinol phosphate + H2O = L-histidinol + phosphate [RHEA:14465]
Step 9 of 9: histidinol dehydrogenase (EC 1.1.1.23). Genes: hisD (Oant_0326, A6WVQ3)
  L-histidinol + 2 NAD(+) + H2O = L-histidine + 2 NADH + 3 H(+) [RHEA:20641]
